Sucrose biosynthesis in Chroococcidiopsis thermalis PCC 7203

Class: Glycan biosynthesis. Proteins placed by automatic annotation (unreviewed entries).

Sub-pathway: sucrose from D-fructose 6-phosphate and UDP-alpha-D-glucose
Step 2 of 2: sucrose-phosphate phosphatase (EC 3.1.3.24). Genes: Chro_0680 (K9TVM8)
  sucrose 6(F)-phosphate + H2O = sucrose + phosphate [RHEA:19289]
